A KEGG organism pathway
Organism: Arsenophonus nasoniae (Prokaryotes > Bacteria > Enterobacteria > Arsenophonus)
Derived from the reference map by orthology, which does not show that the pathway is active here.

Interactions and regulation (reference wiring, genes placed by orthology)
L-Arginine is linked to the complex of artP + artQ + artM + artI (relation type not given).
L-Glutamate/L-Aspartate is linked to glnQ_1 (relation type not given).
Spermidine/Putrescine is linked to the complex of potA + potB + ydcV + potD (relation type not given).
Thiamine is linked to the complex of thiQ + cysW + thiB (relation type not given).
Molybdate is linked to the complex of cysA + modB + modA (relation type not given).
Lipoprotein is linked to the complex of lolD + lolE/lolC (relation type not given).
Lipopolysaccharide is linked to the complex of lptB + lptG + lptF (relation type not given).
Betaine/Choline/L-Proline is linked to the complex of proV + proW + proX (relation type not given).
D-Methionine is linked to the complex of metN + metI + metQ (relation type not given).
Oligopeptide is linked to mppA_1 (relation type not given).
Dipeptide/Heme/5-Aminolevulinate is linked to the complex of oppF + oppD + dppC + dppB + dppA_1 (relation type not given).
Nickel(2+) is linked to the complex of nikE + nikD_1 + nikC + nikB + nikA (relation type not given).
Phospholipid is linked to the complex of mlaF + mlaE + mlaC + mlaD + mlaB (relation type not given).
Coelichelin/Fe-enterobactin is linked to the complex of yfiY + fepD + yusV + yfhA (relation type not given).
Zinc cation is linked to the complex of znuC_2 + znuB + znuA (relation type not given).
Fe2+/Manganese is linked to the complex of znuC_1 + mntB_1 + mntB_2 + ArsFIN_16390 [sitA] (relation type not given).

Genes
modA (ArsFIN_15490): Molybdate-binding periplasmic protein [K02020]
modB (ArsFIN_15500): Molybdenum transport system permease protein ModB [K02018]
cysA (ArsFIN_15510): Sulfate/thiosulfate import ATP-binding protein CysA [K02017; EC 7.3.2.5]
thiB (ArsFIN_05770): Thiamine-binding periplasmic protein [K02064]
cysW (ArsFIN_05760): Sulfate transport system permease protein CysW [K02063]
thiQ (ArsFIN_05750): Thiamine import ATP-binding protein ThiQ [K02062; EC 7.6.2.15]
potD (ArsFIN_27580): Spermidine/putrescine-binding periplasmic protein [K11069]
ydcV (ArsFIN_27590): Inner membrane ABC transporter permease protein YdcV [K11070]
potB (ArsFIN_27600): Spermidine/putrescine transport system permease protein PotB [K11071]
potA (ArsFIN_27610): Spermidine/putrescine import ATP-binding protein PotA [K11072; EC 7.6.2.11]
proX (ArsFIN_10190): Glycine betaine/proline betaine-binding periplasmic protein [K02002]
proW (ArsFIN_10200): Glycine betaine/proline betaine transport system permease protein ProW [K02001]
proV (ArsFIN_10210): Glycine betaine/proline betaine transport system ATP-binding protein ProV [K02000; EC 7.6.2.9]
mlaC (ArsFIN_39260): putative phospholipid-binding protein MlaC [K07323]
mlaD (ArsFIN_39270): putative phospholipid ABC transporter-binding protein MlaD [K02067]
mlaE (ArsFIN_39280): putative phospholipid ABC transporter permease protein MlaE [K02066]
mlaB (ArsFIN_39250): putative phospholipid ABC transporter-binding protein MlaB [K07122]
mlaF (ArsFIN_39290): putative phospholipid import ATP-binding protein MlaF [K02065]
artI (ArsFIN_12680): Putative ABC transporter arginine-binding protein 2 [K09997]
artM (ArsFIN_12660): Arginine ABC transporter permease protein ArtM [K09998]
artQ (ArsFIN_12670): Arginine ABC transporter permease protein ArtQ [K09999]
artP (ArsFIN_12690): Arginine transport ATP-binding protein ArtP [K10000; EC 7.4.2.1]
glnQ_1 (ArsFIN_10410): Glutamine transport ATP-binding protein GlnQ [K10004; EC 7.4.2.1]
metQ (ArsFIN_06410): D-methionine-binding lipoprotein MetQ [K02073]
metI (ArsFIN_06420): D-methionine transport system permease protein MetI [K02072]
metN (ArsFIN_06430): Methionine import ATP-binding protein MetN [K02071]
mppA_1 (ArsFIN_20210): Periplasmic murein peptide-binding protein [K15580]
dppA_1 (ArsFIN_00140): Periplasmic dipeptide transport protein [K12368]
dppB (ArsFIN_00130): Dipeptide transport system permease protein DppB [K12369]
dppC (ArsFIN_00120): Dipeptide transport system permease protein DppC [K12370]
oppD (ArsFIN_00110): Oligopeptide transport ATP-binding protein OppD [K12371]
oppF (ArsFIN_00100): Oligopeptide transport ATP-binding protein OppF [K12372]
dppA_2 (ArsFIN_21180): Periplasmic dipeptide transport protein [K19226]
sapB (ArsFIN_21190): Peptide transport system permease protein SapB [K19227]
sapC (ArsFIN_21200): Peptide transport system permease protein SapC [K19228]
ddpD (ArsFIN_21210): putative D,D-dipeptide transport ATP-binding protein DdpD [K19229]
sapF (ArsFIN_21220): Peptide transport system ATP-binding protein SapF [K19230]
nikA (ArsFIN_32690): Nickel-binding periplasmic protein [K15584]
nikB (ArsFIN_32700): Nickel transport system permease protein NikB [K15585]
nikC (ArsFIN_32710): Nickel transport system permease protein NikC [K15586]
nikD_1 (ArsFIN_32720): Nickel import ATP-binding protein NikD [K15587; EC 7.2.2.11]
nikE (ArsFIN_32740): Nickel import ATP-binding protein NikE [K10824; EC 7.2.2.11]
yfiY (ArsFIN_38750): putative siderophore-binding lipoprotein YfiY [K25286]
fepD (ArsFIN_38740): Ferric enterobactin transport system permease protein FepD [K23186]
yfhA (ArsFIN_38730): putative siderophore transport system permease protein YfhA [K23187]
yusV (ArsFIN_38720): putative siderophore transport system ATP-binding protein YusV [K23188; EC 7.2.2.17, 7.2.2.-]
znuA (ArsFIN_18370): High-affinity zinc uptake system protein ZnuA [K09815]
znuB (ArsFIN_18350): High-affinity zinc uptake system membrane protein ZnuB [K09816]
znuC_2 (ArsFIN_18360): Zinc import ATP-binding protein ZnuC [K09817; EC 7.2.2.20]
ArsFIN_16390: putative periplasmic iron-binding protein [K11604]
mntB_2 (ArsFIN_16370): Manganese transport system membrane protein MntB [K11605]
mntB_1 (ArsFIN_16360): Manganese transport system membrane protein MntB [K11606]
znuC_1 (ArsFIN_16380): High-affinity zinc uptake system ATP-binding protein ZnuC [K11607]
lolE (ArsFIN_24600): Lipoprotein-releasing system transmembrane protein LolE [K09808]
lolC (ArsFIN_24620): Lipoprotein-releasing system transmembrane protein LolC [K09808]
lolD (ArsFIN_24610): Lipoprotein-releasing system ATP-binding protein LolD [K09810; EC 7.6.2.-]
lptF (ArsFIN_03220): Lipopolysaccharide export system permease protein LptF [K07091]
lptG (ArsFIN_03210): Lipopolysaccharide export system permease protein LptG [K11720]
lptB (ArsFIN_39340): Lipopolysaccharide export system ATP-binding protein LptB [K06861; EC 7.5.2.5]
ftsX (ArsFIN_39610): Cell division protein FtsX [K09811]
ftsE (ArsFIN_39620): Cell division ATP-binding protein FtsE [K09812]
msbA (ArsFIN_13050): Lipid [K11085; EC 7.5.2.6]
yheI (ArsFIN_34680): putative multidrug resistance ABC transporter ATP-binding/permease protein YheI [K18889]
mdlB_1 (ArsFIN_34660): Multidrug resistance-like ATP-binding protein MdlB [K18890]
prsD (ArsFIN_07010): Type I secretion system ATP-binding protein PrsD [K12536]
ArsFIN_12840: putative ABC transporter ATP-binding protein [K16012]
cydD (ArsFIN_12850): ATP-binding/permease protein CydD [K16013]
macB (ArsFIN_12760): Macrolide export ATP-binding/permease protein MacB [K05685; EC 7.6.2.-]

Name of this pathway: ABC transporters - Arsenophonus nasoniae
KEGG pathway ans02010
Class: Environmental Information Processing > Membrane transport
